Polyunsaturated fatty acid biosynthesis in Coilia nasus

Class: Lipid metabolism. Proteins placed by automatic annotation (unreviewed entries).

Other members. Genes: V5N649
